# Lipoic acid metabolism - Thermococcus celer
KEGG pathway tce00785
Organism: Thermococcus celer (Prokaryotes > Archaea > Methanobacteriota > Thermococcus)
The steps and any description are KEGG's general ones. This genome's genes are matched to them by orthology.
Only part of this genome's gene assignments is listed here.
Class: Metabolism > Metabolism of cofactors and vitamins

## Glycine cleavage system (module M00621, partly present)
Step 1: Glycine + Lipoylprotein <=> [Protein]-S8-aminomethyldihydrolipoyllysine + CO2 (R03425, EC 1.4.4.2). Catalysed by glycine cleavage system P protein (glycine dehydrogenase) subunit 1: A3L02_09760; glycine cleavage system P protein (glycine dehydrogenase) subunit 2: A3L02_09765.
Step 2: [Protein]-S8-aminomethyldihydrolipoyllysine + Tetrahydrofolate <=> Dihydrolipoylprotein + 5,10-Methylenetetrahydrofolate + Ammonia (R04125, EC 2.1.2.10). Catalysed by glycine cleavage system T protein (aminomethyltransferase): A3L02_06725.
Step 3: Dihydrolipoylprotein <=> Lipoylprotein. Reaction R03815.
Step 4: From the substrate of step 2: Glycine + Tetrahydrofolate => Ammonia + 5,10-Methylenetetrahydrofolate. Glycine + Tetrahydrofolate + NAD+ <=> 5,10-Methylenetetrahydrofolate + Ammonia + CO2 + NADH + H+ (R01221, EC 1.4.1.27). Catalysed by glycine cleavage system P protein (glycine dehydrogenase) subunit 1: A3L02_09760; glycine cleavage system P protein (glycine dehydrogenase) subunit 2: A3L02_09765; glycine cleavage system T protein (aminomethyltransferase): A3L02_06725; glycine cleavage system H protein: A3L02_04825.

## Further reactions
- [Glycine cleavage system H]-N6-octanoyl-L-lysine <=> Dihydrolipoylprotein (R12691). Catalysed by lipoyl synthase: A3L02_05815.
- (R)-Lipoate => Lipoyl-AMP. ATP + (R)-Lipoate <=> Diphosphate + Lipoyl-AMP (R07770, EC 6.3.1.20). Catalysed by lipoate---protein ligase: A3L02_02525, A3L02_07645.
- Octanoic acid => [Lipoyl-carrier protein E2]-N6-octanoyl-L-lysine. ATP + Octanoic acid + Lipoyl-carrier protein E2 <=> [Lipoyl-carrier protein E2]-N6-octanoyl-L-lysine + AMP + Diphosphate (R12429, EC 6.3.1.20). Catalysed by lipoate---protein ligase: A3L02_02525, A3L02_07645.
- (R)-Lipoate => Lipoylprotein. ATP + (R)-Lipoate + Glycine cleavage system H <=> Lipoylprotein + AMP + Diphosphate (R12433, EC 6.3.1.20). Catalysed by lipoate---protein ligase: A3L02_02525, A3L02_07645.
- Dihydrolipoate => Dihydrolipoyl-AMP. ATP + Dihydrolipoate <=> Dihydrolipoyl-AMP + Diphosphate (R12434). Catalysed by lipoate---protein ligase: A3L02_02525, A3L02_07645.
- (R)-Lipoate => Enzyme N6-(lipoyl)lysine. ATP + (R)-Lipoate + Lipoyl-carrier protein E2 <=> Enzyme N6-(lipoyl)lysine + AMP + Diphosphate (R12449, EC 6.3.1.20). Catalysed by lipoate---protein ligase: A3L02_02525, A3L02_07645.

## Modules complete in this genome
- Pyruvate oxidation, pyruvate => acetyl-CoA (M00307)
